# Dorso-ventral axis formation - Osmerus eperlanus (European smelt)
KEGG pathway oep04320
Organism: Osmerus eperlanus (European smelt) (Eukaryotes > Animals > Fishes > other Teleostei)
Derived from the reference map by orthology, which does not show that the pathway is active here.
Class: Organismal Systems > Development and regeneration

[Interactions and regulation (reference wiring, genes placed by orthology)]
* egfra/134035265 [EGFR] activates grb2a/grb2b.
* sos2/134008431 [SOS] binds grb2a/grb2b.
* kras/zgc:55558 binds grb2a/grb2b.
* kras/zgc:55558 activates braf.
* braf phosphorylates map2k1.
* map2k1 phosphorylates mapk1/mapk3.
* mapk1/mapk3 phosphorylates ets1.
* mapk1/mapk3 inhibits etv7/etv6.

[Genes]
* piwil2 (134011935): aubergine [K02156]
* piwil1 (134015273): aubergine [K02156]
* fmn2b (134031673): formin 2 [K02184]
* 134011691: Notch 1 [K02599]
* notch1a (134033320): Notch 1 [K02599]
* cpeb2 (134011083): cytoplasmic polyadenylation element-binding protein [K02602]
* cpeb4b (134013619): cytoplasmic polyadenylation element-binding protein [K02602]
* cpeb1a (134021687): cytoplasmic polyadenylation element-binding protein [K02602]
* cpeb3 (134022408): cytoplasmic polyadenylation element-binding protein [K02602]
* cpeb1b (134027857): cytoplasmic polyadenylation element-binding protein [K02602]
* 134033003: cytoplasmic polyadenylation element-binding protein [K02602]
* ets1 (134028852): (RefSeq) protein C-ets-1 isoform X1 [K02678]
* 134008431: son of sevenless [K03099]
* sos2 (134026424): son of sevenless [K03099]
* etv7 (134018374): (RefSeq) transcription factor ETV7 isoform X1 [K03211]
* etv6 (134037687): (RefSeq) transcription factor ETV6 isoform X1 [K03211]
* 134035265: melanoma receptor tyrosine-protein kinase-like [K04361; EC 2.7.10.1]
* egfra (134036970): (RefSeq) epidermal growth factor receptor [K04361; EC 2.7.10.1]
* grb2a (134008880): (RefSeq) growth factor receptor-bound protein 2a [K04364]
* grb2b (134015692): (RefSeq) growth factor receptor-bound protein 2b [K04364]
* braf (134037404): (RefSeq) serine\/threonine-protein kinase B-raf isoform X1 [K04365; EC 2.7.11.1]
* map2k1 (134021497): (RefSeq) dual specificity mitogen-activated protein kinase kinase 1 [K04368; EC 2.7.12.2]
* mapk1 (134011776): (RefSeq) mitogen-activated protein kinase 1 [K04371; EC 2.7.11.24]
* mapk3 (134013963): (RefSeq) mitogen-activated protein kinase 3 [K04371; EC 2.7.11.24]
* kras (134020854): (RefSeq) GTPase KRas isoform X1 [K07827]
* zgc:55558 (134038902): (RefSeq) GTPase KRas [K07827]
* notch2 (134015908): Notch 2 [K20994]
* notch3 (134009856): Notch 3 [K20995]
